Metabolic network rhea_DANRE of Danio rerio (Zebrafish) (Brachydanio rerio): one group of reactions.

- medium-chain acyl-CoA ligase: diphosphate + AMP + a medium-chain fatty acyl-CoA <=> CoA + ATP + a medium-chain fatty acid [generic compartment 1]. Genes: acsf2
- acetoacetate--CoA ligase: acetoacetyl-CoA + diphosphate + AMP <=> CoA + ATP + acetoacetate [generic compartment 1]. Genes: aacs
- medium-chain acyl-CoA ligase: octanoyl-CoA + diphosphate + AMP <=> CoA + ATP + octanoate [generic compartment 1]. Genes: acsf2

Group: Ligases: forming carbon-sulfur bonds (EC 6.2)
